MapMan bin: Carbohydrate metabolism > ribose metabolism > ribokinase
Species: Marchantia polymorpha
Database: MapMan bin assignment (MapMan store resource 538)
Identifier: 3.8.1
Parent bin: Carbohydrate metabolism > ribose metabolism

Genes assigned to this bin (1):
- mapoly0014s0091
